Organism: Pseudomonas fildesensis. Proteins placed by automatic annotation (unreviewed entries).

Sub-pathway: phosphatidylethanolamine from CDP-diacylglycerol
Step 2 of 2: phosphatidylserine decarboxylase (EC 4.1.1.65). Genes: psd (ACR52_18710, A0A0J8G0H7)
  a 1,2-diacyl-sn-glycero-3-phospho-L-serine + H(+) = a 1,2-diacyl-sn-glycero-3-phosphoethanolamine + CO2 [RHEA:20828]

Pathway: phosphatidylethanolamine biosynthesis (phospholipid metabolism) in Pseudomonas fildesensis.
